Entner-Doudoroff pathway in Tichowtungia aerotolerans S-5007

Genome GCF_009905215.1 (Other_Bacteria); 1 of 1 orthologous groups present.

- Eda, 2-keto-3-deoxy-6-phosphogluconate aldolase (COG0800; EC 4.1.2.14): GT409_RS02290 (WP_160626550.1, 209 aa), GT409_RS04810 (WP_160627458.1, 211 aa)
  2-dehydro-3-deoxy-6-phospho-D-gluconate = D-glyceraldehyde 3-phosphate + pyruvate
